A KEGG organism pathway
Organism: Pseudomonas hefeiensis (Prokaryotes > Bacteria > other Gammaproteobacteria > Pseudomonas)
Derived from the reference map by orthology, which does not show that the pathway is active here.

Reaction sequence 1:
Step 1: L-Valine <=> 3-Methyl-2-oxobutanoic acid. L-Valine + 2-Oxoglutarate <=> 3-Methyl-2-oxobutanoic acid + L-Glutamate (R01214, EC 2.6.1.42). Catalysed by branched-chain amino acid aminotransferase: PSH57_16650.
Step 2: 3-Methyl-2-oxobutanoic acid => 2-Dehydropantoate. 5,10-Methylenetetrahydrofolate + 3-Methyl-2-oxobutanoic acid + H2O <=> Tetrahydrofolate + 2-Dehydropantoate (R01226, EC 2.1.2.11). Catalysed by 3-methyl-2-oxobutanoate hydroxymethyltransferase: panB (PSH57_24410).
Step 3: 2-Dehydropantoate <=> (R)-Pantoate. (R)-Pantoate + NADP+ <=> 2-Dehydropantoate + NADPH + H+ (R02472, EC 1.1.1.169). Catalysed by 2-dehydropantoate 2-reductase: PSH57_05875, PSH57_20155.
Step 4: New starting compound: L-Aspartate => beta-Alanine. L-Aspartate <=> beta-Alanine + CO2 (R00489, EC 4.1.1.11). Catalysed by aspartate 1-decarboxylase: PSH57_24420.
Step 5: (R)-Pantoate + beta-Alanine => Pantothenate. ATP + (R)-Pantoate + beta-Alanine <=> AMP + Diphosphate + Pantothenate (R02473, EC 6.3.2.1). Catalysed by pantoate--beta-alanine ligase: panC (PSH57_24415).

Reaction sequence 2:
Step 1: Pantothenate => D-4'-Phosphopantothenate. ATP + Pantothenate <=> ADP + D-4'-Phosphopantothenate (R03018, EC 2.7.1.33). Catalysed by type III pantothenate kinase: PSH57_26020.
Step 2: D-4'-Phosphopantothenate => (R)-4'-Phosphopantothenoyl-L-cysteine. CTP + D-4'-Phosphopantothenate + L-Cysteine <=> CMP + Diphosphate + (R)-4'-Phosphopantothenoyl-L-cysteine (R04231, EC 6.3.2.5). Catalysed by phosphopantothenoylcysteine decarboxylase / phosphopantothenate---cysteine ligase: coaBC (PSH57_28265).
Step 3: (R)-4'-Phosphopantothenoyl-L-cysteine => Pantetheine 4'-phosphate. (R)-4'-Phosphopantothenoyl-L-cysteine <=> Pantetheine 4'-phosphate + CO2 (R03269, EC 4.1.1.36). Catalysed by phosphopantothenoylcysteine decarboxylase / phosphopantothenate---cysteine ligase: coaBC.
Step 4: Pantetheine 4'-phosphate <=> Dephospho-CoA. ATP + Pantetheine 4'-phosphate <=> Diphosphate + Dephospho-CoA (R03035, EC 2.7.7.3). Catalysed by pantetheine-phosphate adenylyltransferase: coaD (PSH57_27235).
Step 5: Dephospho-CoA => CoA. ATP + Dephospho-CoA <=> ADP + CoA (R00130, EC 2.7.1.24). Catalysed by dephospho-CoA kinase: coaE (PSH57_24475).

Reaction sequence 3:
Step 1: Uracil <=> 5,6-Dihydrouracil. 5,6-Dihydrouracil + NAD+ <=> Uracil + NADH + H+ (R00977, EC 1.3.1.1). Catalysed by dihydropyrimidine dehydrogenase (NAD+) subunit PreT: PSH57_16570; dihydropyrimidine dehydrogenase (NAD+) subunit PreA: preA (PSH57_16575).
Step 2: 5,6-Dihydrouracil => 3-Ureidopropionate. 5,6-Dihydrouracil + H2O <=> 3-Ureidopropionate (R02269, EC 3.5.2.2). Catalysed by dihydropyrimidinase: hydA (PSH57_16565).
Step 3: 3-Ureidopropionate => beta-Alanine. 3-Ureidopropionate + H2O <=> beta-Alanine + CO2 + Ammonia (R00905, EC 3.5.1.6). Catalysed by beta-ureidopropionase / N-carbamoyl-L-amino-acid hydrolase: PSH57_16555.
Step 4: New starting compound: Thymine => (R)-5,6-Dihydrothymine. (R)-5,6-Dihydrothymine + NAD+ <=> Thymine + NADH + H+ (R11026, EC 1.3.1.1). Catalysed by dihydropyrimidine dehydrogenase (NAD+) subunit PreT: PSH57_16570; dihydropyrimidine dehydrogenase (NAD+) subunit PreA: preA.
Step 5: (R)-5,6-Dihydrothymine => (R)-3-Ureidoisobutyrate. (R)-5,6-Dihydrothymine + H2O <=> (R)-3-Ureidoisobutyrate (R03055, EC 3.5.2.2). Catalysed by dihydropyrimidinase: hydA.
Step 6: (R)-3-Ureidoisobutyrate => (R)-3-Amino-2-methylpropanoate. (R)-3-Ureidoisobutyrate + H2O <=> (R)-3-Amino-2-methylpropanoate + CO2 + Ammonia (R04666, EC 3.5.1.6). Catalysed by beta-ureidopropionase / N-carbamoyl-L-amino-acid hydrolase: PSH57_16555.

Further reactions:
- Pantetheine 4'-phosphate <=> Dephospho-CoA. Dephospho-CoA + H2O <=> Pantetheine 4'-phosphate + AMP (R03036, EC 3.6.1.9). Catalysed by nucleoside triphosphate diphosphatase: mazG (PSH57_06985).
- Acyl-carrier protein => Pantetheine 4'-phosphate + Apo-[acyl-carrier protein]. Acyl-carrier protein + H2O <=> Pantetheine 4'-phosphate + Apo-[acyl-carrier protein] (R01623, EC 3.1.4.14). Catalysed by acyl carrier protein phosphodiesterase: PSH57_22000.
- Pyruvate => (S)-2-Acetolactate. (S)-2-Acetolactate + CO2 <=> 2 Pyruvate (R00226, EC 2.2.1.6). Catalysed by acetolactate synthase I/II/III large subunit: PSH57_00980, PSH57_05630; acetolactate synthase I/III small subunit: ilvN (PSH57_24295).
- (R)-2,3-Dihydroxy-3-methylbutanoate => 3-Methyl-2-oxobutanoic acid. (R)-2,3-Dihydroxy-3-methylbutanoate <=> 3-Methyl-2-oxobutanoic acid + H2O (R04441, EC 4.2.1.9). Catalysed by dihydroxy-acid dehydratase: PSH57_12215, ilvD (PSH57_27280).
- Pantetheine => Pantetheine 4'-phosphate. ATP + Pantetheine <=> ADP + Pantetheine 4'-phosphate (R02971, EC 2.7.1.33). Catalysed by type III pantothenate kinase: PSH57_26020.
- N-((R)-Pantothenoyl)-L-cysteine => (R)-4'-Phosphopantothenoyl-L-cysteine. ATP + N-((R)-Pantothenoyl)-L-cysteine <=> ADP + (R)-4'-Phosphopantothenoyl-L-cysteine (R04391, EC 2.7.1.33). Catalysed by type III pantothenate kinase: PSH57_26020.

The pathway described above: Pantothenate and CoA biosynthesis - Pseudomonas hefeiensis
KEGG pathway phef00770
Class: Metabolism > Metabolism of cofactors and vitamins

Modules complete in this genome:
- Pyrimidine degradation, uracil => beta-alanine, thymine => 3-aminoisobutanoate (M00046)
- Pantothenate biosynthesis, valine/L-aspartate => pantothenate (M00119)
- Coenzyme A biosynthesis, pantothenate => CoA (M00120)
